Organism: Shimia aestuarii. Proteins placed by automatic annotation (unreviewed entries).

Sub-pathway: IMP from hypoxanthine
Step 1 of 1: hypoxanthine phosphoribosyltransferase (EC 2.4.2.8). Genes: SAMN04488042_104202 (A0A1I4NHR5)
  IMP + diphosphate = hypoxanthine + 5-phospho-alpha-D-ribose 1-diphosphate [RHEA:17973]
  GMP + diphosphate = guanine + 5-phospho-alpha-D-ribose 1-diphosphate [RHEA:25424]

Pathway: IMP biosynthesis via salvage pathway (purine metabolism) in Shimia aestuarii.
